Phosphatidylethanolamine biosynthesis in Lichenicola cladoniae

Class: Phospholipid metabolism. Proteins placed by automatic annotation (unreviewed entries).

Sub-pathway: phosphatidylethanolamine from CDP-diacylglycerol
Step 2 of 2: phosphatidylserine decarboxylase (EC 4.1.1.65). Genes: psd (HN018_06085, A0A6M8HMZ4)
  a 1,2-diacyl-sn-glycero-3-phospho-L-serine + H(+) = a 1,2-diacyl-sn-glycero-3-phosphoethanolamine + CO2 [RHEA:20828]
